Glutathione biosynthesis in Acinetobacter silvestris

Class: Sulfur metabolism. Proteins placed by automatic annotation (unreviewed entries).

Sub-pathway: glutathione from L-cysteine and L-glutamate
Step 1 of 2: glutamate--cysteine ligase (EC 6.3.2.2). Genes: gshA (B9T28_12080, A0A1Y3CB35)
  L-cysteine + L-glutamate + ATP = gamma-L-glutamyl-L-cysteine + ADP + phosphate + H(+) [RHEA:13285]
Step 2 of 2: glutathione synthase (EC 6.3.2.3). Genes: gshB (B9T28_11990, A0A1Y3CGH0)
  gamma-L-glutamyl-L-cysteine + glycine + ATP = glutathione + ADP + phosphate + H(+) [RHEA:13557]
